Pathway: One carbon pool by folate - Endozoicomonas euniceicola
KEGG pathway eei00670
Organism: Endozoicomonas euniceicola (Prokaryotes > Bacteria > other Gammaproteobacteria > Endozoicomonas)
Projected from a reference pathway through KEGG orthologs, so not all of it need apply to this organism.
Class: Metabolism > Metabolism of cofactors and vitamins

[C1-unit interconversion, prokaryotes (module M00140, partly present)]
Step 1: Tetrahydrofolate <=> 5,10-Methylenetetrahydrofolate. 5,10-Methylenetetrahydrofolate + Glycine + H2O <=> Tetrahydrofolate + L-Serine (R00945, EC 2.1.2.1). Catalysed by glycine hydroxymethyltransferase: NX720_14535.
Step 2: 5,10-Methylenetetrahydrofolate <=> 5,10-Methenyltetrahydrofolate. 5,10-Methylenetetrahydrofolate + NADP+ <=> 5,10-Methenyltetrahydrofolate + NADPH (R01220, EC 1.5.1.5). Catalysed by methylenetetrahydrofolate dehydrogenase (NADP+) / methenyltetrahydrofolate cyclohydrolase: folD (NX720_25255).
Step 3: 5,10-Methenyltetrahydrofolate <=> 10-Formyltetrahydrofolate. 5,10-Methenyltetrahydrofolate + H2O <=> 10-Formyltetrahydrofolate + H+ (R01655, EC 3.5.4.9). Catalysed by methylenetetrahydrofolate dehydrogenase (NADP+) / methenyltetrahydrofolate cyclohydrolase: folD.
Step 4: 10-Formyltetrahydrofolate <=> Tetrahydrofolate. Reaction R00943. No gene is listed for this step.

[Further reactions]
5-Methyltetrahydrofolate <=> Tetrahydrofolate. 5-Methyltetrahydrofolate + L-Homocysteine <=> Tetrahydrofolate + L-Methionine (R00946, EC 2.1.1.13). Catalysed by 5-methyltetrahydrofolate--homocysteine methyltransferase: metH (NX720_23250).
Tetrahydrofolate <=> 5,10-Methylenetetrahydrofolate. [Protein]-S8-aminomethyldihydrolipoyllysine + Tetrahydrofolate <=> Dihydrolipoylprotein + 5,10-Methylenetetrahydrofolate + Ammonia (R04125, EC 2.1.2.10). Catalysed by glycine cleavage system T protein (aminomethyltransferase): gcvT (NX720_22135).
5,10-Methylenetetrahydrofolate <=> Dihydrofolate. dUMP + 5,10-Methylenetetrahydrofolate <=> Dihydrofolate + dTMP (R02101, EC 2.1.1.45). Catalysed by thymidylate synthase: NX720_05005.
Dihydrofolate <=> Tetrahydrofolate. Tetrahydrofolate + NAD+ <=> Dihydrofolate + NADH + H+ (R00936, EC 1.5.1.3). Catalysed by dihydrofolate reductase: NX720_13515.
Dihydrofolate <=> Tetrahydrofolate. Tetrahydrofolate + NADP+ <=> Dihydrofolate + NADPH + H+ (R00939, EC 1.5.1.3). Catalysed by dihydrofolate reductase: NX720_13515.
5,10-Methylenetetrahydrofolate => 5-Methyltetrahydrofolate. 5-Methyltetrahydrofolate + NAD+ <=> 5,10-Methylenetetrahydrofolate + NADH + H+ (R07168, EC 1.5.1.54). Catalysed by methylenetetrahydrofolate reductase (NADH): metF (NX720_09145).
5,10-Methenyltetrahydrofolate => Folinic acid. Folinic acid <=> 5,10-Methenyltetrahydrofolate + H2O (R02300, EC 2.1.2.10). Catalysed by glycine cleavage system T protein (aminomethyltransferase): gcvT.
Folinic acid => 5,10-Methenyltetrahydrofolate. ATP + Folinic acid + H+ <=> ADP + Orthophosphate + 5,10-Methenyltetrahydrofolate (R02301, EC 6.3.3.2). Catalysed by 5-formyltetrahydrofolate cyclo-ligase: NX720_07360.
5,10-Methenyltetrahydrofolate => Tetrahydrofolate. 5'-Phosphoribosylglycinamide + 5,10-Methenyltetrahydrofolate + H2O <=> 5'-Phosphoribosyl-N-formylglycinamide + Tetrahydrofolate (R04326, EC 2.1.2.2). Catalysed by phosphoribosylglycinamide formyltransferase 1: purN (NX720_02620).
10-Formyltetrahydrofolate => Tetrahydrofolate. 10-Formyltetrahydrofolate + H2O <=> Formate + Tetrahydrofolate (R00944, EC 3.5.1.10). Catalysed by formyltetrahydrofolate deformylase: purU (NX720_10470).
10-Formyltetrahydrofolate => Tetrahydrofolate. L-Methionyl-tRNA + 10-Formyltetrahydrofolate <=> Tetrahydrofolate + N-Formylmethionyl-tRNA (R03940, EC 2.1.2.9). Catalysed by methionyl-tRNA formyltransferase: fmt (NX720_10800).
10-Formyltetrahydrofolate <=> Tetrahydrofolate. 10-Formyltetrahydrofolate + 5'-Phosphoribosylglycinamide <=> Tetrahydrofolate + 5'-Phosphoribosyl-N-formylglycinamide (R04325, EC 2.1.2.2). Catalysed by phosphoribosylglycinamide formyltransferase 1: purN.
10-Formyltetrahydrofolate <=> Tetrahydrofolate. 10-Formyltetrahydrofolate + 1-(5'-Phosphoribosyl)-5-amino-4-imidazolecarboxamide <=> Tetrahydrofolate + 1-(5'-Phosphoribosyl)-5-formamido-4-imidazolecarboxamide (R04560, EC 2.1.2.3). Catalysed by phosphoribosylaminoimidazolecarboxamide formyltransferase / IMP cyclohydrolase: purH (NX720_17660).
Folate => Tetrahydrofolate. Tetrahydrofolate + 2 NAD+ <=> Folate + 2 NADH + 2 H+ (R00937, EC 1.5.1.3). Catalysed by dihydrofolate reductase: NX720_13515.
Folate => Tetrahydrofolate. Tetrahydrofolate + 2 NADP+ <=> Folate + 2 NADPH + 2 H+ (R00940, EC 1.5.1.3). Catalysed by dihydrofolate reductase: NX720_13515.
Folate <=> Dihydrofolate. Dihydrofolate + NAD+ <=> Folate + NADH + H+ (R02235, EC 1.5.1.3). Catalysed by dihydrofolate reductase: NX720_13515.
Folate <=> Dihydrofolate. Dihydrofolate + NADP+ <=> Folate + NADPH + H+ (R02236, EC 1.5.1.3). Catalysed by dihydrofolate reductase: NX720_13515.

[Modules complete in this genome]
Glycine cleavage system (M00621)
